# TGF-beta signaling pathway - Ursus arctos (brown bear)
KEGG pathway uah04350
Organism: Ursus arctos (brown bear) (Eukaryotes > Animals > Mammals > Carnivora)
The steps and any description are KEGG's general ones. This genome's genes are matched to them by orthology.
Class: Environmental Information Processing > Signal transduction

## Interactions and regulation (reference wiring, genes placed by orthology)
  Key: -> activation, -| inhibition, => induced expression, =| repressed expression, --- binding, -+- dissociation, ..> indirect effect, -/- lost interaction, ... state change.
  BMP2/BMP4/BMP6 -> BMPR1A/BMPR1B/ACVR1
  BMPR1A/BMPR1B/ACVR1 -> SMAD1/SMAD5/SMAD9 (phosphorylation)
  BMPR1A/BMPR1B/ACVR1 --- BMPR2/ACVR2A; the complex of HJV + NEO1
  INHBB -> BMPR1A/BMPR1B/ACVR1
  the complex of SMAD4 + SMAD1/SMAD5/SMAD9 => HAMP
  the complex of Fe3+ + 113253950 [TF]/113253952 [TF] -> TFRC
  TFRC -> the complex of TFR2 + HFE
  the complex of TFR2 + HFE --- HJV
  Fe3+ --- 113253950 [TF]/113253952 [TF]
  NEO1 --- HJV
  RGMA/RGMB --- BMPR1A/BMPR1B/ACVR1
  SMAD1/SMAD5/SMAD9 -> SMAD4
  HFE --- TFR2
  GREM1/GREM2 -| BMP2 group (BMP2, BMP4, BMP5, BMP6, BMP7, BMP8A, BMP8B, GDF5, GDF6, GDF7, AMH)
  BMP2 group -> BMPR2
  NBL1 -| BMP2 group
  CHRD -| BMP2 group
  BMP2/BMP4 -> BMPR1A/BMPR1B/ACVR1
  NOG -| BMP2 group
  BAMBI -| BMPR1A/BMPR1B/ACVR1
  the complex of SMAD4 + SMAD1/SMAD5/SMAD9 => ID1 group (ID1, ID2, ID3, ID4)
  MAPK1/MAPK3 -| SMAD1/SMAD5/SMAD9; SMAD2/SMAD3
  SMAD2/SMAD3 -> SMAD4
  TMEM53 -| SMAD1/SMAD5/SMAD9
  LEMD3 -| SMAD1/SMAD5/SMAD9; SMAD2/SMAD3
  THBS1 -| LTBP1
  LTBP1 -| TGFB1/TGFB2/TGFB3
  TGFB1/TGFB2/TGFB3 -> TGFBR2
  TGFBR2 -> RHOA; PPP2R1A group (PPP2R1A, PPP2R1B, PPP2CA, PPP2CB)
  PPP2R1A group -> RPS6KB2/RPS6KB1 (dephosphorylation)
  RHOA -> ROCK1
  DCN -| TGFB1/TGFB2/TGFB3
  IFNG -> SMAD6/SMAD7 (indirect effect)
  SMAD6/SMAD7 -| SMAD2/SMAD3; SMAD1/SMAD5/SMAD9
  SMAD6/SMAD7 --- SMURF2/SMURF1
  SMURF2/SMURF1 -| the complex of TGFBR2 + TGFBR1
  TNF -> SMAD6/SMAD7 (indirect effect)
  BAMBI -| TGFBR1
  TGFBR1 -> SMAD2/SMAD3 (phosphorylation)
  ZFYVE9/ZFYVE16 -+- SMAD2/SMAD3
  the complex of SMAD4 + SMAD2/SMAD3 -> the complex of TFDP1 + E2F4/E2F5 + RBL1
  the complex of TFDP1 + E2F4/E2F5 + RBL1 =| MYC
  MYC -| CDKN2B
  the complex of SKP1 + CUL1 + RBX1 -| SMAD2/SMAD3
  SKI --- the complex of NCOR1 + SKIL + HDAC2/HDAC1 + SIN3A
  the complex of SKI + NCOR1 + SKIL + HDAC2/HDAC1 + SIN3A -| SMAD4
  FMOD -| TGFB1/TGFB2/TGFB3
  EMP3 --- TGFBR2
  LRRC32/NRROS -> TGFB1/TGFB2/TGFB3 (binding/association)
  TGIF1/TGIF2 -| SMAD2/SMAD3
  EP300/CREBBP => CDKN2B
  FST -| INHBA group (INHBA, INHBB, INHBC, INHBE)
  INHBA group -> ACVR2A/ACVR2B
  INHBA group -| TGFB1/TGFB2/TGFB3; NODAL
  NODAL -> ACVR2A/ACVR2B
  LEFTY1 -| TGFB1/TGFB2/TGFB3; NODAL
  IGSF1 -| ACVR1/ACVR1B
  ACVR1/ACVR1B -> SMAD2/SMAD3 (phosphorylation)
  BAMBI -| ACVR1/ACVR1B
  ACVR1B/ACVR1C -> SMAD2/SMAD3 (phosphorylation)
  the complex of SMAD4 + SMAD2/SMAD3 => PITX2

## Genes
  SKP1 (113261736): S-phase kinase-associated protein 1 isoform X2 [K03094]
  TNF (113243711): tumor necrosis factor [K03156]
  CUL1 (113241451): cullin-1 [K03347]
  PPP2R1A (113247257): serine/threonine-protein phosphatase 2A 65 kDa regulatory subunit A alpha isoform isoform X1 [K03456]
  PPP2R1B (113260072): serine/threonine-protein phosphatase 2A 65 kDa regulatory subunit A beta isoform isoform X1 [K03456]
  RBX1 (113241739): E3 ubiquitin-protein ligase RBX1 [K03868; EC 2.3.2.32]
  MAPK1 (113247020): mitogen-activated protein kinase 1 [K04371; EC 2.7.11.24]
  MAPK3 (113267646): LOW QUALITY PROTEIN: mitogen-activated protein kinase 3 [K04371; EC 2.7.11.24]
  MYC (113252726): myc proto-oncogene protein [K04377]
  PPP2CA (113261737): serine/threonine-protein phosphatase 2A catalytic subunit alpha isoform [K04382; EC 3.1.3.16]
  PPP2CB (113262137): serine/threonine-protein phosphatase 2A catalytic subunit beta isoform [K04382; EC 3.1.3.16]
  TGFBR2 (113253847): TGF-beta receptor type-2 [K04388; EC 2.7.11.30]
  EP300 (113241737): histone acetyltransferase p300 [K04498; EC 2.3.1.48]
  CREBBP (113270858): CREB-binding protein isoform X3 [K04498; EC 2.3.1.48]
  SMAD2 (113253394): mothers against decapentaplegic homolog 2 isoform X1 [K04500]
  SMAD4 (113253422): mothers against decapentaplegic homolog 4 isoform X1 [K04501]
  RHOA (113256876): transforming protein RhoA [K04513]
  ROCK1 (113253267): rho-associated protein kinase 1 isoform X1 [K04514; EC 2.7.11.39]
  NCOR1 (113271257): nuclear receptor corepressor 1 isoform X1 [K04650]
  CHRD (113254181): chordin [K04657]
  NOG (113269170): noggin [K04658]
  DCN (113256177): decorin [K04660]
  FST (113263911): follistatin isoform X1 [K04661]
  BMP4 (113242361): bone morphogenetic protein 4 [K04662]
  BMP5 (113261166): bone morphogenetic protein 5 [K04663]
  GDF5 (113258538): growth differentiation factor 5 [K04664]
  AMH (113242623): anti-mullerian hormone [K04665]
  NODAL (113259143): nodal [K04666]
  INHBA (113258079): inhibin beta A chain [K04667]
  LEFTY1 (113262626): left-right determination factor [K04668]
  ACVR2A (113250906): activin receptor type-2A [K04670; EC 2.7.11.30]
  BMPR2 (113250576): bone morphogenetic protein receptor type-2 [K04671; EC 2.7.11.30]
  BMPR1A (113259247): bone morphogenetic protein receptor type-1A [K04673; EC 2.7.11.30]
  TGFBR1 (113260405): TGF-beta receptor type-1 isoform X1 [K04674; EC 2.7.11.30]
  ACVR1 (113250864): activin receptor type-1 [K04675; EC 2.7.11.30]
  SMAD1 (113255724): mothers against decapentaplegic homolog 1 [K04676]
  SMAD6 (113240891): mothers against decapentaplegic homolog 6 [K04677]
  SMURF2 (113265265): E3 ubiquitin-protein ligase SMURF2 isoform X2 [K04678; EC 2.3.2.26]
  SMURF1 (113267920): E3 ubiquitin-protein ligase SMURF1 isoform X5 [K04678; EC 2.3.2.26]
  ZFYVE9 (113254667): MAD, mothers against decapentaplegic interacting protein [K04679]
  ZFYVE16 (113255161): MAD, mothers against decapentaplegic interacting protein [K04679]
  ID1 (113258459): DNA-binding protein inhibitor ID-1 [K04680]
  RBL1 (113258573): retinoblastoma-like protein 1 isoform X1 [K04681]
  E2F4 (113252353): transcription factor E2F4 [K04682]
  E2F5 (113252989): transcription factor E2F5 isoform X1 [K04682]
  TFDP1 (113247569): transcription factor Dp-1 [K04683]
  CDKN2B (113260574): cyclin-dependent kinase 4 inhibitor B [K04685]
  PITX2 (113255570): pituitary homeobox 2 isoform X1 [K04686]
  IFNG (113256304): interferon gamma [K04687]
  RPS6KB2 (113244028): ribosomal protein S6 kinase beta-2 [K04688; EC 2.7.11.1]
  RPS6KB1 (113268897): ribosomal protein S6 kinase beta-1 isoform X1 [K04688; EC 2.7.11.1]
  HDAC2 (113264707): histone deacetylase 2 [K06067; EC 3.5.1.98]
  HDAC1 (113268357): histone deacetylase 1 isoform X2 [K06067; EC 3.5.1.98]
  TFRC (113252881): transferrin receptor protein 1 isoform X1 [K06503]
  NEO1 (113240944): neogenin [K06766]
  FBN1 (113269591): fibrillin 1 [K06825]
  RGMB (113255051): RGM domain family member B [K06847]
  FMOD (113242518): fibromodulin [K08121]
  BAMBI (113244250): BMP and activin membrane-bound inhibitor homolog [K10162]
  SIN3A (113240989): paired amphipathic helix protein Sin3a [K11644]
  TGFB1 (113243540): transforming growth factor beta-1 proprotein isoform X1 [K13375]
  TGFB2 (113268733): transforming growth factor beta-2 proprotein isoform X2 [K13376]
  TGFB3 (113270312): transforming growth factor beta-3 proprotein [K13377]
  ACVR1B (113257594): activin receptor type-1B isoform X1 [K13567; EC 2.7.11.30]
  ACVR1C (113250865): activin receptor type-1C isoform X1 [K13568; EC 2.7.11.30]
  BMPR1B (113263130): bone morphogenetic protein receptor type-1B isoform X1 [K13578; EC 2.7.11.30]
  ACVR2B (113253788): activin receptor type-2B isoform X3 [K13596; EC 2.7.11.30]
  113253950: inhibitor of carbonic anhydrase isoform X1 [K14736]
  113253952: LOW QUALITY PROTEIN: serotransferrin-like [K14736]
  BMP6 (113264431): bone morphogenetic protein 6 [K16620]
  BMP7 (113258755): bone morphogenetic protein 7 [K16621]
  BMP8A (113249560): bone morphogenetic protein 8 [K16622]
  BMP8B (125283071): bone morphogenetic protein 8 [K16622]
  SMAD5 (113261761): mothers against decapentaplegic homolog 5 [K16790]
  SMAD9 (113251261): mothers against decapentaplegic homolog 9 [K16791]
  THBS1 (113242050): thrombospondin-1 [K16857]
  ID2 (113269579): DNA-binding protein inhibitor ID-2 [K17693]
  ID3 (113268522): DNA-binding protein inhibitor ID-3 [K17694]
  ID4 (113264511): DNA-binding protein inhibitor ID-4 [K17695]
  SKIL (113255215): Ski-like protein [K18499]
  TGIF1 (113253246): homeobox protein TGIF1 isoform X1 [K19383]
  LEMD3 (113255861): inner nuclear membrane protein Man1 [K19410]
  TGIF2 (113258558): homeobox protein TGIF2 [K19553]
  NBL1 (113268576): neuroblastoma suppressor of tumorigenicity 1 [K19558]
  LTBP1 (113241141): latent transforming growth factor beta binding protein 1 [K19559]
  SMAD7 (113253400): mothers against decapentaplegic homolog 7 [K19631]
  GDF6 (113252643): growth differentiation factor 6 [K20012]
  GDF7 (113270344): growth differentiation factor 7 [K20013]
  BMP2 (113258350): bone morphogenetic protein 2 [K21283]
  INHBB (113263463): inhibin beta B chain [K22687]
  INHBC (113256384): inhibin beta C chain [K22688]
  INHBE (113255923): inhibin beta E chain [K22689]
  RGMA (113263660): repulsive guidance molecule A [K23096]
  HJV (113247768): hemojuvelin [K23100]
  HAMP (113244845): hepcidin [K23106]
  GREM1 (113242075): gremlin [K23318]
  GREM2 (113246866): gremlin [K23318]
  THSD4 (113240932): thrombospondin type-1 domain-containing protein 4 [K23377]
  SMAD3 (113240893): mothers against decapentaplegic homolog 3 isoform X1 [K23605]
  TFR2 (113267851): transferrin receptor protein 2 isoform X1 [K23910]
  IGSF1 (113270960): immunoglobulin superfamily member 1 [K26168]
  EMP3 (113243353): epithelial membrane protein 3 [K26257]
  LRRC32 (113269342): transforming growth factor beta activator LRRC32 [K26316]
  NRROS (113253001): transforming growth factor beta activator LRRC33 [K26317]
  SKI (113270613): Ski oncogene [K26503]
  HFE (113264259): hereditary hemochromatosis protein [K26535]
  TMEM53 (113254765): transmembrane protein 53 [K28359]
